A KEGG organism pathway
Organism: Pseudoleptotrichia goodfellowii (Prokaryotes > Bacteria > Fusobacteriota > Pseudoleptotrichia)
Projected from a reference pathway through KEGG orthologs, so not all of it need apply to this organism.

[Reactions]
- D-Glucose 1-phosphate => dTDP-glucose. dTTP + D-Glucose 1-phosphate <=> Diphosphate + dTDP-glucose (R02328, EC 2.7.7.24). Catalysed by glucose-1-phosphate thymidylyltransferase: rmlA1 (JCM16774_2270).
- dTDP-glucose => dTDP-4-oxo-6-deoxy-D-glucose. dTDP-glucose <=> dTDP-4-oxo-6-deoxy-D-glucose + H2O (R06513, EC 4.2.1.46). Catalysed by dTDP-glucose 4,6-dehydratase: JCM16774_2251.

Name of this pathway: Acarbose and validamycin biosynthesis - Pseudoleptotrichia goodfellowii
KEGG pathway lgo00525
Class: Metabolism > Biosynthesis of other secondary metabolites
